Putative Transporters in Legionella cherrii ORW
Subsystem of EMBL GEMs Legionella cherrii ORW, a genome-scale metabolic model of Legionella cherrii ORW. It holds 4 reactions and 3 genes.
The model file names no subsystems; reactions are grouped by the subsystem or pathway that their identifiers have in BiGG, VMH, KEGG or MetaCyc, so a group may be only a fragment of its pathway.

reaction | equation | compartment | EC | gene rule | PMID
GALCTt2r: D-galactarte transport via proton symport, reversible | D-Galactarate [extracellular space] + H+ [extracellular space] ⇌ D-Galactarate [cytosol] + H+ [cytosol] | several | - | WP_081776918.1 | -
GLUABUTt7: 4-aminobutyrate/glutamate antiport | 4-Aminobutanoate [cytosol] + L-Glutamate [extracellular space] ⇌ L-Glutamate [cytosol] + 4-Aminobutanoate [extracellular space] | several | - | WP_028381308.1 | -
HCINNMt2r: 3-hydroxycinnamic acid transport via proton symport, reversible | 3-hydroxycinnamic acid [extracellular space] + H+ [extracellular space] ⇌ 3-hydroxycinnamic acid [cytosol] + H+ [cytosol] | several | - | WP_058387578.1 | -
HPPPNt2r: 3-(3-hydroxyphenyl)propionate transport via proton symport, reversible | 3-(3-hydroxy-phenyl)propionate [extracellular space] + H+ [extracellular space] ⇌ 3-(3-hydroxy-phenyl)propionate [cytosol] + H+ [cytosol] | several | - | WP_058387578.1 | -

Genes: WP_081776918.1, WP_028381308.1, WP_058387578.1